L-leucine degradation in Tetrapyrgos nigripes

Class: Amino-acid degradation. Proteins placed by automatic annotation (unreviewed entries).

Sub-pathway: (S)-3-hydroxy-3-methylglutaryl-CoA from 3-isovaleryl-CoA
Step 2 of 3: methylcrotonoyl-CoA carboxylase (EC 6.4.1.4). Genes: D9758_004861 (A0A8H5G5S2)
  3-methylbut-2-enoyl-CoA + hydrogencarbonate + ATP = 3-methyl-(2E)-glutaconyl-CoA + ADP + phosphate + H(+) [RHEA:13589]

Not placed at a step:
Member: propionyl-CoA carboxylase (EC 6.4.1.3). Genes: D9758_006907 (A0A8H5LV12)
  butanoyl-CoA + hydrogencarbonate + ATP = (2S)-ethylmalonyl-CoA + ADP + phosphate + H(+) [RHEA:59520]
  propanoyl-CoA + hydrogencarbonate + ATP = (S)-methylmalonyl-CoA + ADP + phosphate + H(+) [RHEA:23720]
